Phospholipid metabolism in Pullulanibacillus pueri

Class: Lipid metabolism. Proteins placed by automatic annotation (unreviewed entries).

Member: acyl phosphate:glycerol-3-phosphate acyltransferase (EC 2.3.1.275). Genes: plsY (GCM10007096_13360, A0A8J2ZVC0), plsY1 (GCM10007096_09940, A0A8J3EKL6)
  an acyl phosphate + sn-glycerol 3-phosphate = a 1-acyl-sn-glycero-3-phosphate + phosphate [RHEA:34075]
Member: phosphate acyltransferase (EC 2.3.1.274). Genes: plsX (GCM10007096_03450, A0A8J2ZSI0)
  a fatty acyl-[ACP] + phosphate = an acyl phosphate + holo-[ACP] [RHEA:42292]
